Tryptophan metabolism - Polaribacter reichenbachii
KEGG pathway prn00380
Organism: Polaribacter reichenbachii (Prokaryotes > Bacteria > Bacteroidota > Polaribacter)
The steps and any description are KEGG's general ones. This genome's genes are matched to them by orthology.
Only part of this genome's gene assignments is listed here.
Class: Metabolism > Amino acid metabolism

Tryptophan metabolism, tryptophan => kynurenine => 2-aminomuconate (module M00038, complete in this genome)
1) L-Tryptophan => L-Formylkynurenine. L-Tryptophan + Oxygen <=> L-Formylkynurenine (R00678, EC 1.13.11.11). Catalysed by tryptophan 2,3-dioxygenase: BW723_06450.
2) L-Formylkynurenine => L-Kynurenine. L-Formylkynurenine + H2O <=> Formate + L-Kynurenine (R01959, EC 3.5.1.9). Catalysed by arylformamidase: BW723_02185.
3) L-Kynurenine => 3-Hydroxy-L-kynurenine. L-Kynurenine + Oxygen + NADPH + H+ <=> 3-Hydroxy-L-kynurenine + NADP+ + H2O (R01960, EC 1.14.13.9). Catalysed by kynurenine 3-monooxygenase: BW723_00765.
4) 3-Hydroxy-L-kynurenine => 3-Hydroxyanthranilate. 3-Hydroxy-L-kynurenine + H2O <=> 3-Hydroxyanthranilate + L-Alanine (R02668, EC 3.7.1.3). Catalysed by kynureninase: BW723_00775.
5) 3-Hydroxyanthranilate => 2-Amino-3-carboxymuconate semialdehyde. 3-Hydroxyanthranilate + Oxygen <=> 2-Amino-3-carboxymuconate semialdehyde (R02665, EC 1.13.11.6). Catalysed by 3-hydroxyanthranilate 3,4-dioxygenase: BW723_00720.
6) 2-Amino-3-carboxymuconate semialdehyde => 2-Aminomuconate semialdehyde. 2-Amino-3-carboxymuconate semialdehyde <=> 2-Aminomuconate semialdehyde + CO2 (R04323, EC 4.1.1.45). Catalysed by aminocarboxymuconate-semialdehyde decarboxylase: BW723_00715.
7) 2-Aminomuconate semialdehyde => 2-Aminomuconate. 2-Aminomuconate semialdehyde + NAD+ + H2O <=> 2-Aminomuconate + H+ + NADH (R03889, EC 1.2.1.32). Catalysed by aminomuconate-semialdehyde/2-hydroxymuconate-6-semialdehyde dehydrogenase: BW723_00735.

Further reactions
3-Hydroxyanthranilate => Cinnavalininate. 2 3-Hydroxyanthranilate + 4 Oxygen <=> Cinnavalininate + 2 Superoxide + 2 Hydrogen peroxide + 2 H+ (R02670, EC 1.11.1.21). Catalysed by catalase-peroxidase: BW723_00185.
(Indol-3-yl)acetamide => Indole-3-acetate. (Indol-3-yl)acetamide + H2O <=> Indole-3-acetate + Ammonia (R03096, EC 3.5.1.4). Catalysed by amidase: BW723_11095.
3-Indoleacetonitrile => Indole-3-acetate. 3-Indoleacetonitrile + 2 H2O <=> Indole-3-acetate + Ammonia (R03093, EC 3.5.5.1). Catalysed by nitrilase: BW723_02820.
L-Formylkynurenine => Formylanthranilate. L-Formylkynurenine + H2O <=> Formylanthranilate + L-Alanine (R03936, EC 3.7.1.3). Catalysed by kynureninase: BW723_00775.
Formylanthranilate => Anthranilate. Formylanthranilate + H2O <=> Formate + Anthranilate (R00988, EC 3.5.1.9). Catalysed by arylformamidase: BW723_02185.
L-Kynurenine => Anthranilate. L-Kynurenine + H2O <=> Anthranilate + L-Alanine (R00987, EC 3.7.1.3). Catalysed by kynureninase: BW723_00775.
2-Oxoadipate => Glutaryl-CoA. 2-Oxoadipate + CoA + NAD+ <=> Glutaryl-CoA + CO2 + NADH + H+ (R01933, EC 1.2.1.-). Catalysed by dihydrolipoyl dehydrogenase: BW723_07465, BW723_11165; 2-oxoglutarate dehydrogenase E2 component (dihydrolipoamide succinyltransferase): BW723_03680, BW723_10575.
Glutaryl-CoA => Crotonoyl-CoA. Glutaryl-CoA + Electron-transferring flavoprotein <=> Crotonoyl-CoA + Reduced electron-transferring flavoprotein + CO2 (R02488, EC 1.3.8.6). Catalysed by glutaryl-CoA dehydrogenase: BW723_03065.
Acetoacetyl-CoA => Acetyl-CoA. 2 Acetyl-CoA <=> CoA + Acetoacetyl-CoA (R00238, EC 2.3.1.9). Catalysed by acetyl-CoA C-acetyltransferase: BW723_10615.
2-Aminomuconate => gamma-Oxalocrotonate. 2-Aminomuconate + H2O <=> gamma-Oxalocrotonate + Ammonia (R03887, EC 3.5.99.5). Catalysed by 2-aminomuconate deaminase: BW723_00745.
5-Hydroxy-N-formylkynurenine => 5-Hydroxykynurenine. 5-Hydroxy-N-formylkynurenine + H2O <=> 5-Hydroxykynurenine + Formate (R04911, EC 3.5.1.9). Catalysed by arylformamidase: BW723_02185.

Modules complete in this genome
Tryptophan metabolism, tryptophan => kynurenine => 2-aminomuconate (M00038)
NAD biosynthesis, tryptophan => quinolinate => NAD (M00912)
